# Protein biosynthesis > ribosome biogenesis > large ribosomal subunit (LSU) > LSU processome > pre-60S ribosomal subunit nuclear export > ATP-dependent export factor (MDN1)

Organism: Actinidia chinensis
Source: MapMan bin assignment (PLAZA 5.0)

Genes assigned to this bin (1):
- Actinidia32171

Identifier: 17.1.2.2.2.4
Parent bin: Protein biosynthesis > ribosome biogenesis > large ribosomal subunit (LSU) > LSU processome > pre-60S ribosomal subunit nuclear export
